UMP biosynthesis via salvage pathway in Neisseria weixii

Class: Pyrimidine metabolism. Proteins placed by automatic annotation (unreviewed entries).

Sub-pathway: UMP from uracil
Step 1 of 1: uracil phosphoribosyltransferase (EC 2.4.2.9). Genes: upp (EGK74_08765, A0A3N4MQS2)
  UMP + diphosphate = 5-phospho-alpha-D-ribose 1-diphosphate + uracil [RHEA:13017]
